UDP-N-acetyl-alpha-D-glucosamine biosynthesis in Kribbella steppae

Class: Nucleotide-sugar biosynthesis. Proteins placed by automatic annotation (unreviewed entries).

Sub-pathway: UDP-N-acetyl-alpha-D-glucosamine from N-acetyl-alpha-D-glucosamine 1-phosphate
Step 1 of 1: UDP-N-acetylglucosamine diphosphorylase (EC 2.7.7.23); glucosamine-1-phosphate N-acetyltransferase (EC 2.3.1.157). Genes: glmU (EV652_102673, A0A4R2HU83)
  N-acetyl-alpha-D-glucosamine 1-phosphate + UTP + H(+) = UDP-N-acetyl-alpha-D-glucosamine + diphosphate [RHEA:13509]
  alpha-D-glucosamine 1-phosphate + acetyl-CoA = N-acetyl-alpha-D-glucosamine 1-phosphate + CoA + H(+) [RHEA:13725]
